# Fatty acid biosynthesis - Poseidonibacter lekithochrous
KEGG pathway alk00061
Organism: Poseidonibacter lekithochrous (Prokaryotes > Bacteria > Campylobacterota > Poseidonibacter)
The steps and any description are KEGG's general ones. This genome's genes are matched to them by orthology.
Class: Metabolism > Lipid metabolism

Fatty acid biosynthesis, elongation (module M00083, complete in this genome)
Step 1: Acetyl-[acyl-carrier protein] + Malonyl-[acyl-carrier protein] => Acetoacetyl-[acp]. Acetyl-[acyl-carrier protein] + Malonyl-[acyl-carrier protein] <=> Acetoacetyl-[acp] + CO2 + Acyl-carrier protein (R04355, EC 2.3.1.179, 2.3.1.41). Catalysed by 3-oxoacyl-[acyl-carrier-protein] synthase I: ALEK_0258, ALEK_0272; 3-oxoacyl-[acyl-carrier-protein] synthase II: fabF (ALEK_0447).
Step 2: Acetoacetyl-[acp] <=> (3R)-3-Hydroxybutanoyl-[acyl-carrier protein]. (3R)-3-Hydroxybutanoyl-[acyl-carrier protein] + NADP+ <=> Acetoacetyl-[acp] + NADPH + H+ (R04533, EC 1.1.1.100). Catalysed by 3-oxoacyl-[acyl-carrier protein] reductase: ALEK_0266, fabG (ALEK_0449).
Step 3: (3R)-3-Hydroxybutanoyl-[acyl-carrier protein] <=> But-2-enoyl-[acyl-carrier protein]. (3R)-3-Hydroxybutanoyl-[acyl-carrier protein] <=> But-2-enoyl-[acyl-carrier protein] + H2O (R04428, EC 4.2.1.59). Catalysed by 3-hydroxyacyl-[acyl-carrier-protein] dehydratase: ALEK_0270, fabZ (ALEK_3340).
Step 4: But-2-enoyl-[acyl-carrier protein] <=> Butyryl-[acp]. Butyryl-[acp] + NAD+ <=> But-2-enoyl-[acyl-carrier protein] + NADH + H+ (R04429, EC 1.3.1.9). Catalysed by enoyl-[acyl-carrier protein] reductase I: fabI (ALEK_0325). Alternatively: Butyryl-[acp] + NADP+ <=> But-2-enoyl-[acyl-carrier protein] + NADPH + H+ (R04430, EC 1.3.1.10). Catalysed by enoyl-[acyl-carrier protein] reductase I: fabI.
Step 5: Butyryl-[acp] + Malonyl-[acyl-carrier protein] => 3-Oxohexanoyl-[acp]. Butyryl-[acp] + Malonyl-[acyl-carrier protein] <=> 3-Oxohexanoyl-[acp] + CO2 + Acyl-carrier protein (R04952, EC 2.3.1.179, 2.3.1.41). Catalysed by 3-oxoacyl-[acyl-carrier-protein] synthase I: ALEK_0258, ALEK_0272; 3-oxoacyl-[acyl-carrier-protein] synthase II: fabF.
Step 6: 3-Oxohexanoyl-[acp] <=> (3R)-3-Hydroxyhexanoyl-[acyl-carrier protein]. (3R)-3-Hydroxyhexanoyl-[acyl-carrier protein] + NADP+ <=> 3-Oxohexanoyl-[acp] + NADPH + H+ (R04953, EC 1.1.1.100). Catalysed by 3-oxoacyl-[acyl-carrier protein] reductase: ALEK_0266, fabG.
Step 7: (3R)-3-Hydroxyhexanoyl-[acyl-carrier protein] <=> trans-Hex-2-enoyl-[acp]. (3R)-3-Hydroxyhexanoyl-[acyl-carrier protein] <=> trans-Hex-2-enoyl-[acp] + H2O (R04954, EC 4.2.1.59). Catalysed by 3-hydroxyacyl-[acyl-carrier-protein] dehydratase: ALEK_0270, fabZ.
Step 8: trans-Hex-2-enoyl-[acp] <=> Hexanoyl-[acp]. Hexanoyl-[acp] + NAD+ <=> trans-Hex-2-enoyl-[acp] + NADH + H+ (R04955, EC 1.3.1.9). Catalysed by enoyl-[acyl-carrier protein] reductase I: fabI. Alternatively: Hexanoyl-[acp] + NADP+ <=> trans-Hex-2-enoyl-[acp] + NADPH + H+ (R04956, EC 1.3.1.10). Catalysed by enoyl-[acyl-carrier protein] reductase I: fabI.
Step 9: Hexanoyl-[acp] + Malonyl-[acyl-carrier protein] => 3-Oxooctanoyl-[acp]. Hexanoyl-[acp] + Malonyl-[acyl-carrier protein] <=> 3-Oxooctanoyl-[acp] + CO2 + Acyl-carrier protein (R04957, EC 2.3.1.179, 2.3.1.41). Catalysed by 3-oxoacyl-[acyl-carrier-protein] synthase I: ALEK_0258, ALEK_0272; 3-oxoacyl-[acyl-carrier-protein] synthase II: fabF.
Step 10: 3-Oxooctanoyl-[acp] <=> (3R)-3-Hydroxyoctanoyl-[acyl-carrier protein]. (3R)-3-Hydroxyoctanoyl-[acyl-carrier protein] + NADP+ <=> 3-Oxooctanoyl-[acp] + NADPH + H+ (R04536, EC 1.1.1.100). Catalysed by 3-oxoacyl-[acyl-carrier protein] reductase: ALEK_0266, fabG.
Step 11: (3R)-3-Hydroxyoctanoyl-[acyl-carrier protein] <=> trans-Oct-2-enoyl-[acp]. (3R)-3-Hydroxyoctanoyl-[acyl-carrier protein] <=> trans-Oct-2-enoyl-[acp] + H2O (R04537, EC 4.2.1.59). Catalysed by 3-hydroxyacyl-[acyl-carrier-protein] dehydratase: ALEK_0270, fabZ.
Step 12: trans-Oct-2-enoyl-[acp] <=> Octanoyl-[acp]. Octanoyl-[acp] + NAD+ <=> trans-Oct-2-enoyl-[acp] + NADH + H+ (R04958, EC 1.3.1.9). Catalysed by enoyl-[acyl-carrier protein] reductase I: fabI. Alternatively: Octanoyl-[acp] + NADP+ <=> trans-Oct-2-enoyl-[acp] + NADPH + H+ (R04959, EC 1.3.1.10). Catalysed by enoyl-[acyl-carrier protein] reductase I: fabI.
Step 13: Octanoyl-[acp] + Malonyl-[acyl-carrier protein] => 3-Oxodecanoyl-[acp]. Octanoyl-[acp] + Malonyl-[acyl-carrier protein] <=> 3-Oxodecanoyl-[acp] + CO2 + Acyl-carrier protein (R04960, EC 2.3.1.179, 2.3.1.41). Catalysed by 3-oxoacyl-[acyl-carrier-protein] synthase I: ALEK_0258, ALEK_0272; 3-oxoacyl-[acyl-carrier-protein] synthase II: fabF.
Step 14: 3-Oxodecanoyl-[acp] <=> (3R)-3-Hydroxydecanoyl-[acyl-carrier protein]. (3R)-3-Hydroxydecanoyl-[acyl-carrier protein] + NADP+ <=> 3-Oxodecanoyl-[acp] + NADPH (R04534, EC 1.1.1.100). Catalysed by 3-oxoacyl-[acyl-carrier protein] reductase: ALEK_0266, fabG.
Step 15: (3R)-3-Hydroxydecanoyl-[acyl-carrier protein] <=> trans-Dec-2-enoyl-[acp]. (3R)-3-Hydroxydecanoyl-[acyl-carrier protein] <=> trans-Dec-2-enoyl-[acp] + H2O (R04535, EC 4.2.1.59). Catalysed by 3-hydroxyacyl-[acyl-carrier-protein] dehydratase: ALEK_0270, fabZ.
Step 16: trans-Dec-2-enoyl-[acp] <=> Decanoyl-[acp]. Decanoyl-[acp] + NAD+ <=> trans-Dec-2-enoyl-[acp] + NADH + H+ (R04961, EC 1.3.1.9). Catalysed by enoyl-[acyl-carrier protein] reductase I: fabI. Alternatively: Decanoyl-[acp] + NADP+ <=> trans-Dec-2-enoyl-[acp] + NADPH + H+ (R04962, EC 1.3.1.10). Catalysed by enoyl-[acyl-carrier protein] reductase I: fabI.
Step 17: Decanoyl-[acp] + Malonyl-[acyl-carrier protein] => 3-Oxododecanoyl-[acp]. Decanoyl-[acp] + Malonyl-[acyl-carrier protein] <=> 3-Oxododecanoyl-[acp] + CO2 + Acyl-carrier protein (R04963, EC 2.3.1.179, 2.3.1.41). Catalysed by 3-oxoacyl-[acyl-carrier-protein] synthase I: ALEK_0258, ALEK_0272; 3-oxoacyl-[acyl-carrier-protein] synthase II: fabF.
Step 18: 3-Oxododecanoyl-[acp] <=> (3R)-3-Hydroxydodecanoyl-[acyl-carrier protein]. (3R)-3-Hydroxydodecanoyl-[acyl-carrier protein] + NADP+ <=> 3-Oxododecanoyl-[acp] + NADPH + H+ (R04964, EC 1.1.1.100). Catalysed by 3-oxoacyl-[acyl-carrier protein] reductase: ALEK_0266, fabG.
Step 19: (3R)-3-Hydroxydodecanoyl-[acyl-carrier protein] <=> trans-Dodec-2-enoyl-[acp]. (3R)-3-Hydroxydodecanoyl-[acyl-carrier protein] <=> trans-Dodec-2-enoyl-[acp] + H2O (R04965, EC 4.2.1.59). Catalysed by 3-hydroxyacyl-[acyl-carrier-protein] dehydratase: ALEK_0270, fabZ.
Step 20: trans-Dodec-2-enoyl-[acp] <=> Dodecanoyl-[acyl-carrier protein]. Dodecanoyl-[acyl-carrier protein] + NAD+ <=> trans-Dodec-2-enoyl-[acp] + NADH + H+ (R04724, EC 1.3.1.9). Catalysed by enoyl-[acyl-carrier protein] reductase I: fabI. Alternatively: Dodecanoyl-[acyl-carrier protein] + NADP+ <=> trans-Dodec-2-enoyl-[acp] + NADPH + H+ (R04725, EC 1.3.1.10). Catalysed by enoyl-[acyl-carrier protein] reductase I: fabI.
Step 21: Dodecanoyl-[acyl-carrier protein] + Malonyl-[acyl-carrier protein] => 3-Oxotetradecanoyl-[acp]. Dodecanoyl-[acyl-carrier protein] + Malonyl-[acyl-carrier protein] <=> 3-Oxotetradecanoyl-[acp] + CO2 + Acyl-carrier protein (R04726, EC 2.3.1.179, 2.3.1.41). Catalysed by 3-oxoacyl-[acyl-carrier-protein] synthase I: ALEK_0258, ALEK_0272; 3-oxoacyl-[acyl-carrier-protein] synthase II: fabF.
Step 22: 3-Oxotetradecanoyl-[acp] <=> (3R)-3-Hydroxytetradecanoyl-[acyl-carrier protein]. (3R)-3-Hydroxytetradecanoyl-[acyl-carrier protein] + NADP+ <=> 3-Oxotetradecanoyl-[acp] + NADPH + H+ (R04566, EC 1.1.1.100). Catalysed by 3-oxoacyl-[acyl-carrier protein] reductase: ALEK_0266, fabG.
Step 23: (3R)-3-Hydroxytetradecanoyl-[acyl-carrier protein] <=> trans-Tetradec-2-enoyl-[acp]. (3R)-3-Hydroxytetradecanoyl-[acyl-carrier protein] <=> trans-Tetradec-2-enoyl-[acp] + H2O (R04568, EC 4.2.1.59). Catalysed by 3-hydroxyacyl-[acyl-carrier-protein] dehydratase: ALEK_0270, fabZ.
Step 24: trans-Tetradec-2-enoyl-[acp] <=> Tetradecanoyl-[acp]. Tetradecanoyl-[acp] + NAD+ <=> trans-Tetradec-2-enoyl-[acp] + NADH + H+ (R04966, EC 1.3.1.9). Catalysed by enoyl-[acyl-carrier protein] reductase I: fabI. Alternatively: Tetradecanoyl-[acp] + NADP+ <=> trans-Tetradec-2-enoyl-[acp] + NADPH + H+ (R04967, EC 1.3.1.10). Catalysed by enoyl-[acyl-carrier protein] reductase I: fabI.
Step 25: Tetradecanoyl-[acp] + Malonyl-[acyl-carrier protein] => 3-Oxohexadecanoyl-[acp]. Tetradecanoyl-[acp] + Malonyl-[acyl-carrier protein] <=> 3-Oxohexadecanoyl-[acp] + CO2 + Acyl-carrier protein (R04968, EC 2.3.1.179, 2.3.1.41). Catalysed by 3-oxoacyl-[acyl-carrier-protein] synthase I: ALEK_0258, ALEK_0272; 3-oxoacyl-[acyl-carrier-protein] synthase II: fabF.
Step 26: 3-Oxohexadecanoyl-[acp] <=> (3R)-3-Hydroxypalmitoyl-[acyl-carrier protein]. (3R)-3-Hydroxypalmitoyl-[acyl-carrier protein] + NADP+ <=> 3-Oxohexadecanoyl-[acp] + NADPH + H+ (R04543, EC 1.1.1.100). Catalysed by 3-oxoacyl-[acyl-carrier protein] reductase: ALEK_0266, fabG.
Step 27: (3R)-3-Hydroxypalmitoyl-[acyl-carrier protein] <=> trans-Hexadec-2-enoyl-[acp]. (3R)-3-Hydroxypalmitoyl-[acyl-carrier protein] <=> trans-Hexadec-2-enoyl-[acp] + H2O (R04544, EC 4.2.1.59). Catalysed by 3-hydroxyacyl-[acyl-carrier-protein] dehydratase: ALEK_0270, fabZ.
Step 28: trans-Hexadec-2-enoyl-[acp] <=> Hexadecanoyl-[acp]. Hexadecanoyl-[acp] + NAD+ <=> trans-Hexadec-2-enoyl-[acp] + NADH + H+ (R04969, EC 1.3.1.9). Catalysed by enoyl-[acyl-carrier protein] reductase I: fabI. Alternatively: Hexadecanoyl-[acp] + NADP+ <=> trans-Hexadec-2-enoyl-[acp] + NADPH + H+ (R04970, EC 1.3.1.10). Catalysed by enoyl-[acyl-carrier protein] reductase I: fabI.

Fatty acid biosynthesis, initiation (module M00082, complete in this genome)
Step 1: Acetyl-CoA <=> Malonyl-CoA. ATP + Acetyl-CoA + HCO3- <=> ADP + Orthophosphate + Malonyl-CoA (R00742, EC 6.4.1.2). Catalysed by acetyl-CoA carboxylase, biotin carboxylase subunit: accC (ALEK_0084); acetyl-CoA carboxylase carboxyl transferase subunit alpha: accA (ALEK_0446); acetyl-CoA carboxylase carboxyl transferase subunit beta: accD (ALEK_0712); acetyl-CoA carboxylase biotin carboxyl carrier protein: accB (ALEK_0083).
Step 2: Malonyl-CoA => Malonyl-[acyl-carrier protein]. Malonyl-CoA + Acyl-carrier protein <=> CoA + Malonyl-[acyl-carrier protein] (R01626, EC 2.3.1.39). Catalysed by [acyl-carrier-protein] S-malonyltransferase: fabD (ALEK_2655).
Step 3: From the substrate of step 1: Acetyl-CoA => Acetyl-[acyl-carrier protein]. Reaction R01624. No gene is listed for this step.
Step 4: Acetyl-[acyl-carrier protein] + Malonyl-[acyl-carrier protein] => Acetoacetyl-[acp]. Reaction R04355 (ALEK_0258, ALEK_0272, fabF), as in step 1 of module M00083.
Alternative to steps 3-4: Acetyl-CoA + Malonyl-[acyl-carrier protein] => Acetoacetyl-[acp]. Acetyl-CoA + Malonyl-[acyl-carrier protein] <=> Acetoacetyl-[acp] + CoA + CO2 (R10707, EC 2.3.1.180). Catalysed by 3-oxoacyl-[acyl-carrier-protein] synthase III: ALEK_0254, fabH (ALEK_3046).

Further reactions
Hexadecanoic acid => Palmitoyl-CoA. ATP + Hexadecanoic acid + CoA <=> AMP + Palmitoyl-CoA + Diphosphate (R01280, EC 6.2.1.3). Catalysed by long-chain-fatty-acid---CoA ligase: fadD (ALEK_1465).
Acyl-[acyl-carrier protein] + Malonyl-[acyl-carrier protein] => 3-Oxoacyl-[acyl-carrier protein]. Acyl-[acyl-carrier protein] + Malonyl-[acyl-carrier protein] <=> 3-Oxoacyl-[acyl-carrier protein] + CO2 + Acyl-carrier protein (R02768, EC 2.3.1.179, 2.3.1.41). Catalysed by 3-oxoacyl-[acyl-carrier-protein] synthase I: ALEK_0258, ALEK_0272; 3-oxoacyl-[acyl-carrier-protein] synthase II: fabF.
3-Oxoacyl-[acyl-carrier protein] <=> (3R)-3-Hydroxyacyl-[acyl-carrier protein]. (3R)-3-Hydroxyacyl-[acyl-carrier protein] + NADP+ <=> 3-Oxoacyl-[acyl-carrier protein] + NADPH + H+ (R02767, EC 1.1.1.100). Catalysed by 3-oxoacyl-[acyl-carrier protein] reductase: ALEK_0266, fabG.
(3R)-3-Hydroxyacyl-[acyl-carrier protein] <=> trans-2,3-Dehydroacyl-[acyl-carrier protein]. (3R)-3-Hydroxyacyl-[acyl-carrier protein] <=> trans-2,3-Dehydroacyl-[acyl-carrier protein] + H2O (R10208, EC 4.2.1.59). Catalysed by 3-hydroxyacyl-[acyl-carrier-protein] dehydratase: ALEK_0270, fabZ.
trans-2,3-Dehydroacyl-[acyl-carrier protein] <=> Acyl-[acyl-carrier protein]. Acyl-[acyl-carrier protein] + NAD+ <=> trans-2,3-Dehydroacyl-[acyl-carrier protein] + NADH + H+ (R01403, EC 1.3.1.9). Catalysed by enoyl-[acyl-carrier protein] reductase I: fabI.
trans-2,3-Dehydroacyl-[acyl-carrier protein] <=> Acyl-[acyl-carrier protein]. Acyl-[acyl-carrier protein] + NADP+ <=> trans-2,3-Dehydroacyl-[acyl-carrier protein] + NADPH + H+ (R01404, EC 1.3.1.10). Catalysed by enoyl-[acyl-carrier protein] reductase I: fabI.
Hexadecanoyl-[acp] + Malonyl-[acyl-carrier protein] => 3-Oxostearoyl-[acp]. Hexadecanoyl-[acp] + Malonyl-[acyl-carrier protein] <=> 3-Oxostearoyl-[acp] + Acyl-carrier protein + CO2 (R07762, EC 2.3.1.179, 2.3.1.41). Catalysed by 3-oxoacyl-[acyl-carrier-protein] synthase I: ALEK_0258, ALEK_0272; 3-oxoacyl-[acyl-carrier-protein] synthase II: fabF.
3-Oxostearoyl-[acp] <=> (3R)-3-Hydroxyoctadecanoyl-[acyl-carrier protein]. 3-Oxostearoyl-[acp] + NADPH + H+ <=> (3R)-3-Hydroxyoctadecanoyl-[acyl-carrier protein] + NADP+ (R07763, EC 1.1.1.100). Catalysed by 3-oxoacyl-[acyl-carrier protein] reductase: ALEK_0266, fabG.
(3R)-3-Hydroxyoctadecanoyl-[acyl-carrier protein] <=> (2E)-Octadecenoyl-[acp]. (3R)-3-Hydroxyoctadecanoyl-[acyl-carrier protein] <=> (2E)-Octadecenoyl-[acp] + H2O (R07764, EC 2.3.1.-, 4.2.1.-). Catalysed by 3-hydroxyacyl-[acyl-carrier-protein] dehydratase: ALEK_0270, fabZ.
(2E)-Octadecenoyl-[acp] <=> Octadecanoyl-[acyl-carrier protein]. (2E)-Octadecenoyl-[acp] + NADH + H+ <=> Octadecanoyl-[acyl-carrier protein] + NAD+ (R07765, EC 1.3.1.9). Catalysed by enoyl-[acyl-carrier protein] reductase I: fabI.
Long-chain fatty acid => Long-chain acyl-CoA. ATP + Long-chain fatty acid + CoA <=> AMP + Diphosphate + Long-chain acyl-CoA (R00390, EC 6.2.1.3). Catalysed by long-chain-fatty-acid---CoA ligase: fadD.

Modules complete in this genome
beta-Oxidation, acyl-CoA synthesis (M00086)
Fatty acid biosynthesis, initiation (M00082)
Fatty acid biosynthesis, elongation (M00083)
